AGORA2 Bacteroides uniformis ERR2230159: Fructose and mannose metabolism
Organism: Bacteroides uniformis ERR2230159
15 reactions and 20 genes.

1. D-Fructose 1-Phosphate D-Glyceraldehyde-3-Phosphate-Lyase (FBA2), EC 4.1.2.13
   D-Fructose 1-phosphate <-> Dihydroxyacetone phosphate + D-Glyceraldehyde  (cytosol)
   Genes: ERR2230159.contigs.RAST.CDS.1966

2. Rhamnulose-1-phosphate aldolase (RMPA), EC 4.1.2.19
   L-Rhamnulose 1-phosphate <-> Dihydroxyacetone phosphate + (S)-lactaldehyde  (cytosol)
   Genes: ERR2230159.contigs.RAST.CDS.3364

3. L-fucose isomerase (FCI), EC 5.3.1.25
   L-fucose <-> L-fuculose  (cytosol)
   Genes: ERR2230159.contigs.RAST.CDS.55

4. Hexokinase (D-Mannose:ATP) (HEX4), EC 2.7.1.1, 2.7.1.7
   ATP + D-Mannose -> ADP + H+ + D-Mannose 6-phosphate  (cytosol)

5. Mannose-6-Phosphate Isomerase (MAN6PI), EC 5.3.1.8
   D-Mannose 6-phosphate <-> D-Fructose 6-phosphate  (cytosol)
   Genes: ERR2230159.contigs.RAST.CDS.1853

6. Phosphomannomutase (PMANM), EC 5.4.2.8
   D-Mannose 1-phosphate <-> D-Mannose 6-phosphate  (cytosol)
   Genes: ERR2230159.contigs.RAST.CDS.1023

7. Mannose-1-Phosphate Guanylyltransferase (GDP) (MAN1PT2), EC 2.7.7.22
   GDP + H+ + D-Mannose 1-phosphate -> GDP-alpha-D-mannose(2-) + phosphate  (cytosol)
   Genes: ERR2230159.contigs.RAST.CDS.3683

8. GDP-D-Mannose Dehydratase (GMAND), EC 4.2.1.47
   GDP-alpha-D-mannose(2-) -> GDP-4-dehydro-6-deoxy-alpha-D-mannose(2-) + H2O  (cytosol)
   Genes: ERR2230159.contigs.RAST.CDS.215 or ERR2230159.contigs.RAST.CDS.2585

9. GDP-L-Fucose Synthase (GFUCS), EC 1.1.1.271
   GDP-4-dehydro-6-deoxy-alpha-D-mannose(2-) + H+ + NADPH -> GDP-L-fucose(2-) + NADP+  (cytosol)
   Genes: ERR2230159.contigs.RAST.CDS.212 or ERR2230159.contigs.RAST.CDS.2584

10. Alpha-galactosidase (EC 3.2.1.22) (MANA4)
   H2O + mannotriose (beta-1,4) <-> D-Galactose + Melibiose  (cytosol)
   Genes: ERR2230159.contigs.RAST.CDS.1283 or ERR2230159.contigs.RAST.CDS.721 or ERR2230159.contigs.RAST.CDS.2611 or ERR2230159.contigs.RAST.CDS.2039 or ERR2230159.contigs.RAST.CDS.2040

11. D-psicose 3-epimerase (PSICSE)
   D-Psicose <-> D-Fructose  (cytosol)

12. Hexokinase (D-Fructose:ATP) (HEX7), EC 2.7.1.1, 2.7.1.4
   ATP + D-Fructose -> ADP + D-Fructose 6-phosphate + H+  (cytosol)
   Genes: ERR2230159.contigs.RAST.CDS.1632 or ERR2230159.contigs.RAST.CDS.3550

13. xylose isomerase (XYLI2), EC 5.3.1.5
   D-glucose <-> D-Fructose  (cytosol)
   Genes: ERR2230159.contigs.RAST.CDS.2366

14. L-rhamnose isomerase (RMI), EC 5.3.1.14
   L-Rhamnose <-> L-Rhamnulose  (cytosol)
   Genes: ERR2230159.contigs.RAST.CDS.3362

15. rhamnulokinase (RMK), EC 2.7.1.5
   ATP + L-Rhamnulose -> ADP + H+ + L-Rhamnulose 1-phosphate  (cytosol)
   Genes: ERR2230159.contigs.RAST.CDS.3361

Genes: ERR2230159.contigs.RAST.CDS.1966, ERR2230159.contigs.RAST.CDS.55, ERR2230159.contigs.RAST.CDS.212, ERR2230159.contigs.RAST.CDS.2584, ERR2230159.contigs.RAST.CDS.215, ERR2230159.contigs.RAST.CDS.2585, ERR2230159.contigs.RAST.CDS.1632, ERR2230159.contigs.RAST.CDS.3550, ERR2230159.contigs.RAST.CDS.3683, ERR2230159.contigs.RAST.CDS.1853, ERR2230159.contigs.RAST.CDS.1283, ERR2230159.contigs.RAST.CDS.721, ERR2230159.contigs.RAST.CDS.2611, ERR2230159.contigs.RAST.CDS.2039, ERR2230159.contigs.RAST.CDS.2040, ERR2230159.contigs.RAST.CDS.1023, ERR2230159.contigs.RAST.CDS.3362, ERR2230159.contigs.RAST.CDS.3361, ERR2230159.contigs.RAST.CDS.3364, ERR2230159.contigs.RAST.CDS.2366